Pyruvate metabolism in Lactococcus piscium MKFS47
Subsystem of EMBL GEMs Lactococcus piscium MKFS47, a genome-scale metabolic model of Lactococcus piscium MKFS47. It holds 6 reactions and 5 genes.
The model file names no subsystems; reactions are grouped by the subsystem or pathway that their identifiers have in BiGG, VMH, KEGG or MetaCyc, so a group may be only a fragment of its pathway.

1. Acetaldehyde dehydrogenase (acetylating), EC 1.2.1.10
   Acetaldehyde + Coenzyme A + Nicotinamide adenine dinucleotide <-> Acetyl-CoA + H+ + Nicotinamide adenine dinucleotide - reduced  (cytosol)
   Genes: WP_047916385.1

2. Phosphotransacetylase, EC 2.3.1.8
   Acetyl-CoA + Phosphate <-> Acetyl phosphate + Coenzyme A  (cytosol)
   Genes: WP_047915362.1

3. Acetate kinase, EC 2.7.2.15
   Acetate + ATP <-> Acetyl phosphate + ADP  (cytosol)
   Genes: WP_047916064.1

4. D-lactate dehydrogenase, EC 1.1.1.28
   D-Lactate + Nicotinamide adenine dinucleotide <-> H+ + Nicotinamide adenine dinucleotide - reduced + Pyruvate  (cytosol)

5. Pyruvate formate lyase, EC 2.3.1.54
   Coenzyme A + Pyruvate -> Acetyl-CoA + Formate  (cytosol)
   Genes: WP_047915979.1 or (WP_047915979.1 and WP_047916267.1)

6. Oxaloacetate decarboxylase sodium pump
   H+ [cytosol] + 2 Sodium [cytosol] + Oxaloacetate [cytosol] -> CO2 [cytosol] + Pyruvate [cytosol] + 2 Sodium [periplasm]